Adenine and Adenosine Salvage I (PW499211)

Organism: Bacteroides sp. 2_1_22
Category: Metabolic
Propagated by homology from PW002069

Summary:
The salvage of adenine begins with adenine being transporter into the cytosol through a adeP hydrogen symporter. Once in the cytosol adenine is degraded by reacting with a ribose-1-phosphate through an adenosine phosphorylase resulting in the release of a phosphate and adenosine. Adenosine is then deaminated by reacting with water, a hydrogen ion and an adenosine deaminase resulting in the release of an ammonium and a inosine . Inosine then reacts with a phosphate through a inosine phosphorylase resulting in the release of a ribose 1-phosphate and a hypoxanthine. Hypoxanthine reacts with a PRPP through a hypoxanthine phosphoribosyltransferase resulting in the release of a pyrophosphate and a IMP molecule.

Proteins:
uridine phosphorylase; Orotate phosphoribosyltransferase

Genes in the diagram:
HMPREF0102_02187

Compounds and other labels in the diagram:
Adenine; Adenosine; Ammonium; Hydrogen Ion; Hypoxanthine; Inosine; Inosinic acid; orotate phosphoribosyltransferase; Phosphate; Phosphoribosyl pyrophosphate; Pyrophosphate; Ribose 1-phosphate; Water